Prephenate biosynthesis in Paenibacillus antri

Class: Metabolic intermediate biosynthesis. Proteins placed by automatic annotation (unreviewed entries).

Sub-pathway: prephenate from chorismate
Step 1 of 1: chorismate mutase (EC 5.4.99.5). Genes: aroH (FE782_06955, A0A5R9GBI2)
  chorismate = prephenate [RHEA:13897]
